# GALR2
Organism: Equus caballus

Ligands in cell-cell communication lists:
- GAL: listed by ConnectomeDB2025; inferred from the human pair; PMID 11600206, 24517231, 9480833, 9685625, 9722565, 9832121
- GALP: listed by ConnectomeDB2025; inferred from the human pair; PMID 15944009
- SPX: listed by ConnectomeDB2025; inferred from the human pair; PMID 24517231, 30305242